Heme synthesis in Micrococcus luteus ERR2221282
Subsystem of AGORA2 Micrococcus luteus ERR2221282, a genome-scale metabolic model of Micrococcus luteus ERR2221282, version 2.01. It holds 10 reactions and 9 genes.
Reactions are grouped by the subsystem they have in other AGORA2 strains.

reaction | equation | compartment | EC | gene rule | PMID
G1SAT: glutamate-1-semialdehyde aminotransferase | L-Glutamate 1-semialdehyde ⇌ 5-Amino-4-oxopentanoate | cytoplasm | 5.4.3.8 | ERR2221282.contigs.RAST.CDS.1240 | -
PPBNGS: Porphobilinogen Synthase | 2 5-Amino-4-oxopentanoate → 2 H2O + H+ + Porphobilinogen | cytoplasm | 4.2.1.24 | ERR2221282.contigs.RAST.CDS.1241 | -
HMBS: Hydroxymethylbilane Synthase | H2O + 4 Porphobilinogen → Hydroxymethylbilane + 4 Ammonium | cytoplasm | 2.5.1.61, 4.3.1.8 | ERR2221282.contigs.RAST.CDS.1246 | -
UPP3S: Uroporphyrinogen-Iii Synthase | Hydroxymethylbilane → H2O + Uroporphyrinogen III | cytoplasm | 4.2.1.75 | ERR2221282.contigs.RAST.CDS.1245 | -
UPPDC1: Uroporphyrinogen Decarboxylase (Uroporphyrinogen Iii) | 4 H+ + Uroporphyrinogen III → 4 CO2 + Coproporphyrinogen III | cytoplasm | 4.1.1.37 | ERR2221282.contigs.RAST.CDS.1250 | -
CPPPGO: Coproporphyrinogen Oxidase (O2 Required) | Coproporphyrinogen III + 2 H+ + O2 → 2 CO2 + 2 H2O + Protoporphyrinogen IX | cytoplasm | 1.3.3.3 | ERR2221282.contigs.RAST.CDS.1847 | -
PPPH: protoporphyrin hydrolase | 3 O2 + 2 Protoporphyrinogen IX → 6 H2O + 2 Protoporphyrin | cytoplasm | 1.3.3.4 | ERR2221282.contigs.RAST.CDS.1249 | -
FCLTc: Ferrochelatase, Cytosol | Fe2+ + Protoporphyrin → 2 H+ + Protoheme | cytoplasm | - | ERR2221282.contigs.RAST.CDS.1247 | -
HEMEOS: Heme O synthase | Farnesyl diphosphate + H2O + Protoheme → Heme O + Diphosphate | cytoplasm | 2.5.1.- | ERR2221282.contigs.RAST.CDS.1750 | -
UPPDC2b: uroporphyrinogen decarboxylase (uroporphyrinogen I) | UroporphyrinogenI + 4 H+ → 4 CO2 + Coproporphyrinogen I | cytoplasm | 4.1.1.37 | ERR2221282.contigs.RAST.CDS.1250 | -